# Glutathione metabolism - Devosia sp. H5989
KEGG pathway deq00480
Organism: Devosia sp. H5989 (Prokaryotes > Bacteria > Alphaproteobacteria > Devosia)
Genes are placed on KEGG's reference pathway by orthology. The organism may not use every step.
Class: Metabolism > Metabolism of other amino acids

[Glutathione biosynthesis, glutamate => glutathione (module M00118, complete in this genome)]
1. L-Glutamate => gamma-L-Glutamyl-L-cysteine. ATP + L-Glutamate + L-Cysteine <=> ADP + Orthophosphate + gamma-L-Glutamyl-L-cysteine (R00894, EC 6.3.2.2). Catalysed by glutamate---cysteine ligase: XM25_01380.
2. gamma-L-Glutamyl-L-cysteine => Glutathione. ATP + gamma-L-Glutamyl-L-cysteine + Glycine <=> ADP + Orthophosphate + Glutathione (R00497, EC 6.3.2.3). Catalysed by glutathione synthase: XM25_17870.

[Further reactions]
* 5-Oxoproline => L-Glutamate. ATP + 5-Oxoproline + 2 H2O <=> ADP + Orthophosphate + L-Glutamate (R00251, EC 3.5.2.9). Catalysed by 5-oxoprolinase (ATP-hydrolysing) subunit A: LamB (XM25_06190).
* NADPH + Glutathione disulfide => NADP+ + Glutathione. 2 Glutathione + NADP+ <=> Glutathione disulfide + NADPH + H+ (R00115, EC 1.8.1.7). Catalysed by glutathione reductase (NADPH): XM25_03040.
* Glutathione => Glutathione disulfide. Hydrogen peroxide + 2 Glutathione <=> Glutathione disulfide + 2 H2O (R00274, EC 1.11.1.9). Catalysed by glutathione peroxidase: XM25_09355.
* Glutathione => Cys-Gly + L-Glutamate. Glutathione + H2O <=> Cys-Gly + L-Glutamate (R00494, EC 3.4.19.13). Catalysed by gamma-glutamyltranspeptidase / glutathione hydrolase: XM25_02295.
* Cys-Gly => Glycine + L-Cysteine. Cys-Gly + H2O <=> L-Cysteine + Glycine (R00899, EC 3.4.11.1, 3.4.11.2). Catalysed by leucyl aminopeptidase: XM25_20265, PepA (XM25_05005); aminopeptidase N: pepN (XM25_02885).
* Glutathione + L-Amino acid => (5-L-Glutamyl)-L-amino acid + Cys-Gly. Glutathione + L-Amino acid <=> Cys-Gly + (5-L-Glutamyl)-L-amino acid (R01262, EC 2.3.2.2). Catalysed by gamma-glutamyltranspeptidase / glutathione hydrolase: XM25_02295.
* RX + Glutathione => R-S-Glutathione. RX + Glutathione <=> Halide + R-S-Glutathione (R03522, EC 2.5.1.18). Catalysed by glutathione S-transferase: XM25_19700, XM25_15795, XM25_21850, XM25_14665, XM25_02990, XM25_06220, XM25_07520, XM25_09330, XM25_07240.
* R-S-Glutathione => R-S-Cysteinylglycine + L-Glutamate. R-S-Glutathione + H2O <=> R-S-Cysteinylglycine + L-Glutamate (R03916, EC 2.3.2.2). Catalysed by gamma-glutamyltranspeptidase / glutathione hydrolase: XM25_02295.
* R-S-Cysteinylglycine => S-Substituted L-cysteine + Glycine. R-S-Cysteinylglycine + H2O <=> S-Substituted L-cysteine + Glycine (R04951, EC 3.4.11.1, 3.4.11.2). Catalysed by leucyl aminopeptidase: XM25_20265, PepA; aminopeptidase N: pepN.
* Glutathione <=> Cys-Gly + 5-Oxoproline (R11861, EC 4.3.2.7). Catalysed by glutathione-specific gamma-glutamylcyclotransferase: XM25_16845.
* Glutathione => Glutathione disulfide. 2 Glutathione + ROOH <=> Glutathione disulfide + H2O + ROH (R12578, EC 1.11.1.27). Catalysed by glutaredoxin/glutathione-dependent peroxiredoxin: XM25_01465.
* NADP+ => NADPH. Isocitrate + NADP+ <=> 2-Oxoglutarate + CO2 + NADPH + H+ (R00267, EC 1.1.1.42). Catalysed by isocitrate dehydrogenase: XM25_10245.
* NADP+ => NADPH. 6-Phospho-D-gluconate + NADP+ <=> D-Ribulose 5-phosphate + CO2 + NADPH + H+ (R01528, EC 1.1.1.44). Catalysed by 6-phosphogluconate dehydrogenase: XM25_09965.
* NADP+ => NADPH. beta-D-Glucose 6-phosphate + NADP+ <=> D-Glucono-1,5-lactone 6-phosphate + NADPH + H+ (R02736, EC 1.1.1.363, 1.1.1.49). Catalysed by glucose-6-phosphate 1-dehydrogenase: XM25_19405.
* L-Ornithine => Putrescine. L-Ornithine <=> Putrescine + CO2 (R00670, EC 4.1.1.17). Catalysed by ornithine decarboxylase: XM25_09455.

[Compounds on the reference map, across all species]
NADPH; NADP+; Acetyl-CoA; L-Glutamate; Glycine; Glutathione; Ascorbate; L-Ornithine; L-Cysteine; Glutathione disulfide; Putrescine; L-Amino acid; Spermidine; gamma-L-Glutamyl-L-cysteine; Spermine; RX; Cys-Gly; Cadaverine; 5-Oxoproline; Trypanothione; R-S-Glutathione; Trypanothione disulfide; Bis-gamma-glutamylcystine; (5-L-Glutamyl)-L-amino acid; Dehydroascorbate; S-Substituted L-cysteine; S-Substituted N-acetyl-L-cysteine; R-S-Cysteinylglycine; Glutathionylspermidine; Glutathionylspermine; Bis(glutathionyl)spermine; Bis(glutathionyl)spermine disulfide; Aminopropylcadaverine; Glutathionylaminopropylcadaverine; Homotrypanothione; Homotrypanothione disulfide; Tryparedoxin; Tryparedoxin disulfide

[Modules complete in this genome]
* Glutathione biosynthesis, glutamate => glutathione (M00118)

[Related pathways]
* Arginine biosynthesis; Alanine, aspartate and glutamate metabolism; Cysteine and methionine metabolism; Taurine and hypotaurine metabolism; Cyanoamino acid metabolism
